Streptomyces sp. NBC_01422
==========================

Carbohydrate-active enzymes of this genome, by CAZy family (locus or protein name [GenBank protein]).
Taxonomy ID: 2903859
Lineage: cellular organisms; Bacteria; Bacillati; Actinomycetota; Actinomycetes; Kitasatosporales; Streptomycetaceae; Streptomyces; unclassified Streptomyces
Glycoside Hydrolases (GH) in 146 proteins; GlycosylTransferases (GT) in 59 proteins; Polysaccharide Lyases (PL) in 11 proteins; Carbohydrate Esterases (CE) in 17 proteins; Auxiliary Activitys (AA) in 5 proteins; Carbohydrate-Binding Modules (CBM) in 64 proteins

GH1 (6): OG428_28090 [WUY00128.1]; OG428_12325 [WUX97255.1]; OG428_33270 [WUY01076.1]; OG428_28535 [WUY00210.1]; OG428_23090 [WUX99209.1]; OG428_25260 [WUX99613.1]
GH2 (4): OG428_01735 [WUX95317.1]; OG428_33680 (fragment) [WUY01151.1]; OG428_13985 [WUX97561.1]; OG428_02315 [WUX95426.1]
GH2+CBM42 (1): OG428_01720 [WUX95316.1]
GH3 (7): OG428_25175 [WUX99596.1]; OG428_27080 [WUX99940.1]; OG428_12115 [WUX97217.1]; OG428_23790 [WUX99342.1]; OG428_12020 [WUX97200.1]; OG428_31290 [WUY00716.1]; OG428_02820 [WUX95518.1]
GH4 (2): OG428_11585 [WUX97121.1]; OG428_31480 [WUY00752.1]
GH5 (3): OG428_30235 [WUY00520.1]; OG428_30680 [WUY00606.1]; OG428_12110 [WUX97216.1]
GH5+CBM2 (1): OG428_12790 [WUY01551.1]
GH6 (2): OG428_04830 [WUY01482.1]; OG428_12535 [WUX97293.1]
GH10 (1): OG428_02815 [WUX95517.1]
GH10+CBM13 (1): OG428_27050 [WUX99935.1]
GH10+CBM2 (1): OG428_00930 [WUX95169.1]
GH11 (1): OG428_27030 [WUX99931.1]
GH12 (1): OG428_31260 [WUY00711.1]
GH13 (7): OG428_24720 (TreS) [WUX99512.1]; OG428_09165 [WUX96677.1]; OG428_34305 [WUY01258.1]; OG428_32575 [WUY00949.1]; OG428_01605 [WUX95293.1]; OG428_28555 (TreY) [WUY00214.1]; OG428_24725 [WUX99513.1]
GH13+CBM20 (1): OG428_09120 [WUX96668.1]
GH13+CBM41+CBM41+CBM48+GH13 (1): OG428_09115 (PulA) [WUX96667.1]
GH15 (2): OG428_07085 [WUX96285.1]; OG428_06780 [WUY01499.1]
GH16 (2): OG428_02955 [WUX95541.1]; OG428_30180 [WUY00511.1]
GH16+CBM13 (2): OG428_02325 [WUX95427.1]; OG428_15990 [WUX97923.1]
GH18 (4): OG428_33580 [WUY01134.1]; OG428_04630 [WUX95843.1]; OG428_30455 [WUY00562.1]; OG428_27995 [WUY00109.1]
GH19 (1): OG428_34110 [WUY01224.1]
GH20 (3): OG428_03405 [WUX95622.1]; OG428_21960 [WUX99000.1]; OG428_13215 [WUX97419.1]
GH23 (1): OG428_19190 [WUX98489.1]
GH25 (2): OG428_24110 [WUX99396.1]; OG428_34760 [WUY01771.1]
GH29 (1): OG428_34050 [WUY01216.1]
GH30+CBM13 (1): OG428_25225 [WUX99606.1]
GH31 (3): OG428_31295 (YicI) [WUY00717.1]; OG428_28115 (YicI) [WUY00133.1]; OG428_04480 [WUX95815.1]
GH32 (2): OG428_12430 [WUX97274.1]; OG428_12445 [WUX97277.1]
GH33 (1): OG428_28770 [WUY00255.1]
GH35 (1): OG428_33640 [WUY01145.1]
GH36 (1): OG428_26530 [WUX99839.1]
GH38 (1): OG428_30685 [WUY00607.1]
GH42 (3): OG428_01640 [WUX95300.1]; OG428_31270 [WUY00713.1]; OG428_07265 [WUX96320.1]
GH43 (3): OG428_34180 [WUY01235.1]; OG428_28340 [WUY00177.1]; OG428_31220 [WUY01731.1]
GH43+CBM91 (3): OG428_07445 [WUX96351.1]; OG428_33790 [WUY01173.1]; OG428_03020 [WUY01460.1]
GH43+CBMnc+CBM42 (1): OG428_31205 [WUY00702.1]
GH46 (3): OG428_31685 [WUY01736.1]; OG428_29165 [WUY00327.1]; OG428_29170 [WUY00328.1]
GH51 (1): OG428_10290 [WUX96882.1]
GH55 (1): OG428_23230 [WUX99235.1]
GH63 (1): OG428_03160 [WUX95577.1]
GH64 (2): OG428_15995 [WUX97924.1]; OG428_25370 [WUY01682.1]
GH65 (1): OG428_16945 [WUX98095.1]
GH65+CBM32 (1): OG428_23030 [WUX99199.1]
GH74+CBM2 (1): OG428_03035 [WUY01462.1]
GH75 (1): OG428_29565 [WUY00401.1]
GH77 (1): OG428_11540 (MalQ) [WUX97112.1]
GH84 (1): OG428_03410 [WUY01466.1]
GH84+CBM32 (1): OG428_11550 [WUX97114.1]
GH87+CBM32 (1): OG428_30230 [WUY00519.1]
GH92 (2): OG428_01740 [WUX95318.1]; OG428_33770 [WUY01169.1]
GH93 (1): OG428_01370 [WUX95253.1]
GH95 (1): OG428_31265 [WUY00712.1]
GH101 (1): OG428_33635 [WUY01144.1]
GH109 (1): OG428_03630 [WUX95659.1]
GH114 (1): OG428_34335 [WUY01761.1]
GH130 (1): OG428_32565 [WUY00947.1]
GH154 (1): OG428_32400 [WUY00917.1]
GH158+CBM32 (1): OG428_33260 [WUY01074.1]
GH171 (1): OG428_06300 [WUX96144.1]
GH176 (1): OG428_03165 [WUX95578.1]
GH178 (1): OG428_09745 [WUX96780.1]
GH184 (1): OG428_23260 [WUX99241.1]
GH193 (1): OG428_23085 [WUX99208.1]
GHnc (8): OG428_01295 [WUX95240.1]; OG428_23475 [WUX99283.1]; OG428_35915 [WUY01903.1]; OG428_03295 [WUY01465.1]; OG428_07970 [WUX96450.1]; OG428_06945 [WUX96257.1]; OG428_28990 [WUY00296.1]; OG428_31630 [WUY00782.1]
GHnc+CBM50 (3): OG428_14060 [WUX97575.1]; OG428_14065 [WUX97576.1]; OG428_33300 [WUY01081.1]
GT1 (2): OG428_28600 (MgT) [WUY00222.1]; OG428_06515 [WUX96185.1]
GT2 (18): OG428_11235 [WUX97055.1]; OG428_22020 [WUX99012.1]; OG428_18195 [WUX98319.1]; OG428_13475 [WUX97468.1]; OG428_04605 [WUX95838.1]; OG428_01325 [WUX95245.1]; OG428_13510 [WUX97475.1]; OG428_27870 [WUY00085.1]; OG428_34230 [WUY01244.1]; OG428_12525 [WUX97291.1]; OG428_13490 [WUX97471.1]; OG428_13505 [WUX97474.1]; OG428_16005 [WUX97926.1]; OG428_24595 [WUX99489.1]; OG428_02420 [WUX95445.1]; OG428_13765 [WUX97523.1]; OG428_22050 [WUX99018.1]; OG428_11170 [WUX97042.1]
GT4 (18): OG428_28250 [WUY00160.1]; OG428_11215 [WUX97051.1]; OG428_06650 [WUX96209.1]; OG428_06795 [WUX96235.1]; OG428_09755 [WUX96782.1]; OG428_04545 (fragment) [WUY01476.1]; OG428_13480 [WUX97469.1]; OG428_11240 [WUX97056.1]; OG428_19565 (MshA) [WUX98561.1]; OG428_27865 [WUY00084.1]; OG428_01260 [WUX95233.1]; OG428_01235 [WUX95228.1]; OG428_05175 [WUX95945.1]; OG428_04550 (fragment) [WUX95828.1]; OG428_23460 [WUX99280.1]; OG428_25825 [WUX99711.1]; OG428_08690 [WUX96587.1]; OG428_27845 [WUY00080.1]
GT20 (1): OG428_19895 [WUX98623.1]
GT28 (1): OG428_08435 (MurG) [WUX96536.1]
GT35 (1): OG428_24730 (GlgP) [WUX99514.1]
GT39 (1): OG428_14360 [WUX97628.1]
GT51 (4): OG428_16285 [WUX97977.1]; OG428_12915 [WUX97363.1]; OG428_22825 [WUX99163.1]; OG428_17735 [WUX98238.1]
GT81 (1): OG428_19900 [WUY01629.1]
GT87 (1): OG428_09840 [WUX96799.1]
GT119 (4): OG428_24200 [WUX99414.1]; OG428_08440 (FtsW) [WUX96537.1]; OG428_11280 (RodA) [WUX97064.1]; OG428_17480 [WUX98194.1]
GTnc (5): OG428_13705 [WUX97511.1]; OG428_11220 [WUX97052.1]; OG428_22725 [WUX99144.1]; OG428_09480 [WUX96737.1]; OG428_31905 [WUY00832.1]
PL1 (2): OG428_27585 [WUY00028.1]; OG428_07430 [WUX96348.1]
PL3 (1): OG428_07410 [WUX96344.1]
PL8 (2): OG428_19105 [WUX98474.1]; OG428_00985 [WUX95180.1]
PL9 (1): OG428_30155 [WUY00506.1]
PL11 (1): OG428_01755 [WUX95321.1]
PL17 (1): OG428_00960 [WUX95175.1]
PL26 (1): OG428_05240 [WUX95956.1]
PL41 (1): OG428_00975 [WUX95178.1]
PLnc (1): OG428_00965 [WUX95176.1]
CE1 (1): OG428_09805 [WUX96792.1]
CE4 (4): OG428_16875 [WUX98082.1]; OG428_02130 [WUX95391.1]; OG428_33440 [WUY01106.1]; OG428_24105 [WUY01671.1]
CE4+GT2 (2): OG428_13305 [WUX97436.1]; OG428_30445 [WUY00560.1]
CE7 (3): OG428_28780 [WUY00257.1]; OG428_34410 [WUY01764.1]; OG428_00990 [WUY01441.1]
CE8 (2): OG428_07425 [WUX96347.1]; OG428_31240 [WUY00707.1]
CE9 (1): OG428_19870 (NagA) [WUX98619.1]
CE12 (1): OG428_07435 [WUX96349.1]
CE14 (3): OG428_22440 (McA) [WUX99091.1]; OG428_16860 [WUX98079.1]; OG428_23210 (MshB) [WUX99231.1]
AA10 (5): OG428_34570 [WUY01302.1]; OG428_34115 [WUY01225.1]; OG428_06490 [WUX96180.1]; OG428_12505 [WUX97288.1]; OG428_20105 [WUX98658.1]
CBM2 (1): OG428_10395 [WUX96902.1]
CBM2+GH18 (2): OG428_12345 [WUX97259.1]; OG428_24430 [WUX99457.1]
CBM2+GH48 (1): OG428_00785 [WUY01439.1]
CBM2+GH5 (1): OG428_25315 [WUX99623.1]
CBM2+GH6 (1): OG428_00790 [WUY01440.1]
CBM3+GHnc (1): OG428_29110 [WUY01716.1]
CBM4+GH9+CBM2 (1): OG428_19925 [WUX98628.1]
CBM5+GH19 (1): OG428_16545 [WUX98023.1]
CBM6 (2): OG428_32320 [WUY00905.1]; OG428_30795 [WUY00629.1]
CBM11+GH3 (1): OG428_25270 [WUX99615.1]
CBM12 (2): OG428_15945 [WUX97914.1]; OG428_15940 [WUX97913.1]
CBM13+GH18 (1): OG428_02320 [WUY01451.1]
CBM13+GH62 (1): OG428_27055 [WUX99936.1]
CBM16+GH18 (2): OG428_22585 [WUX99118.1]; OG428_25950 [WUX99736.1]
CBM25+CBM25+GH13 (1): OG428_01675 [WUX95307.1]
CBM32+CBM32+CBM32+GH2 (1): OG428_27330 [WUX99982.1]
CBM32+CBM32+CBM32+GH87 (1): OG428_01625 [WUX95297.1]
CBM32+CBM32+GH16 (1): OG428_25265 [WUX99614.1]
CBM32+GH55 (1): OG428_03025 [WUY01461.1]
CBM35 (2): OG428_02340 [WUX95430.1]; OG428_19860 [WUX98617.1]
CBM40 (1): OG428_28775 [WUY00256.1]
CBM48+GH13 (4): OG428_28560 (GlgX) [WUY00215.1]; OG428_24710 (GlgB) [WUX99510.1]; OG428_28530 (TreZ) [WUY00209.1]; OG428_24785 (GlgX) [WUY01677.1]
CBM50 (2): OG428_31985 [WUY00848.1]; OG428_35800 [WUY01881.1]
CBM50+GHnc (1): OG428_27655 [WUY00042.1]
CBM61+GH53 (1): OG428_07260 [WUX96319.1]
CBM67+GH78 (1): OG428_01635 [WUX95299.1]
CBMnc (4): OG428_25005 [WUY01679.1]; OG428_01715 [WUX95315.1]; OG428_27220 [WUX99965.1]; OG428_18965 [WUX98451.1]
CBMnc+GH92 (1): OG428_28185 [WUY00147.1]